AGORA2 Ochrobactrum intermedium LMG 3301: Beta-alanine metabolism
Organism: Ochrobactrum intermedium LMG 3301
5 reactions and 9 genes.
Reactions are grouped by the subsystem they have in other AGORA2 strains.

1. 3-Hydroxyisobutyryl-Coenzyme A Hydrolase (3HPCOAHYD), EC 3.1.2.4
   3-hydroxypropanoyl-CoA(4-) + H2O => 3-hydroxypropionate + CoA + H+  (cytoplasm)
   Genes: g.2725.peg.4159

2. Aminobutyraldehyde Dehydrogenase (ABUTD), EC 1.2.1.-, 1.2.1.19, 1.2.1.3
   4-Aminobutanal + H2O + NAD+ => 4-Aminobutanoate + 2 H+ + NADH  (cytoplasm)
   Genes: g.2725.peg.1281 or g.2725.peg.3578 or g.2725.peg.1144 or g.2725.peg.1468 or g.2725.peg.1625 or g.2725.peg.2572

3. 4-Aminobutyraldehyde:nad[c]+ oxidoreductase (ABUTR), EC 1.2.1.3
   4-Aminobutanal + H2O + NADP+ <=> 4-Aminobutanoate + 2 H+ + NADPH  (cytoplasm)
   Genes: g.2725.peg.1625 or g.2725.peg.1468 or g.2725.peg.1144 or g.2725.peg.3578 or g.2725.peg.1281

4. Beta-Aminopropion Aldehyde:NAD+ Oxidoreductase (BAMPPALDOX)
   beta-Aminopropion aldehyde + H2O + NAD+ => beta-alanine + 2 H+ + NADH  (cytoplasm)
   Genes: g.2725.peg.1144 or g.2725.peg.1468 or g.2725.peg.1281 or g.2725.peg.3578 or g.2725.peg.1625

5. B-alanine-pyruvate aminotransferase (APATr), EC 2.6.1.18
   beta-alanine + Pyruvate <=> L-alanine + 3-oxopropanoate  (cytoplasm)
   Genes: g.2725.peg.1770 or g.2725.peg.656